Glycerophospholipid metabolism - Coxiella burnetii RSA 331
KEGG pathway cbs00564
Organism: Coxiella burnetii RSA 331 (Prokaryotes > Bacteria > other Gammaproteobacteria > Coxiella)
Genes are placed on KEGG's reference pathway by orthology. The organism may not use every step.
Class: Metabolism > Lipid metabolism

## Phosphatidylethanolamine (PE) biosynthesis, PA => PS => PE (module M00093, complete in this genome)
(1) Phosphatidate => CDP-diacylglycerol. CTP + Phosphatidate <=> Diphosphate + CDP-diacylglycerol (R01799, EC 2.7.7.41). Catalysed by phosphatidate cytidylyltransferase: cdsA (COXBURSA331_A1540).
(2) CDP-diacylglycerol => Phosphatidylserine. CDP-diacylglycerol + L-Serine <=> CMP + Phosphatidylserine (R01800, EC 2.7.8.8). Catalysed by CDP-diacylglycerol---serine O-phosphatidyltransferase: pssA (COXBURSA331_A0183).
(3) Phosphatidylserine => Phosphatidylethanolamine. Phosphatidylserine <=> Phosphatidylethanolamine + CO2 (R02055, EC 4.1.1.65). Catalysed by phosphatidylserine decarboxylase: psd (COXBURSA331_A2025).

## Further reactions
Phosphatidylcholine => 1-Acyl-sn-glycero-3-phosphocholine. Phosphatidylcholine + H2O <=> 1-Acyl-sn-glycero-3-phosphocholine + Fatty acid (R01315, EC 3.1.1.4). Catalysed by phospholipase A1/A2: COXBURSA331_A0598.
Phosphatidylcholine => 2-Acyl-sn-glycero-3-phosphocholine. Phosphatidylcholine + H2O <=> 2-Acyl-sn-glycero-3-phosphocholine + Fatty acid (R01316, EC 3.1.1.32). Catalysed by phospholipase A1/A2: COXBURSA331_A0598.
sn-Glycero-3-phosphocholine => sn-Glycerol 3-phosphate + Choline. sn-Glycero-3-phosphocholine + H2O <=> Choline + sn-Glycerol 3-phosphate (R01030, EC 3.1.4.46). Catalysed by glycerophosphoryl diester phosphodiesterase: COXBURSA331_A0756.
sn-Glycerol 3-phosphate <=> Glycerone phosphate. sn-Glycerol 3-phosphate + NAD+ <=> Glycerone phosphate + NADH + H+ (R00842, EC 1.1.1.94). Catalysed by glycerol-3-phosphate dehydrogenase (NAD(P)+): gpsA (COXBURSA331_A1701).
1-Acyl-sn-glycerol 3-phosphate => Phosphatidate. Phosphatidate + CoA <=> 1-Acyl-sn-glycerol 3-phosphate + Acyl-CoA (R02241, EC 2.3.1.51). Catalysed by 1-acyl-sn-glycerol-3-phosphate acyltransferase: COXBURSA331_A2175, COXBURSA331_A1333.
sn-Glycerol 3-phosphate <=> Glycerone phosphate. sn-Glycerol 3-phosphate + NADP+ <=> Glycerone phosphate + NADPH + H+ (R00844, EC 1.1.1.94). Catalysed by glycerol-3-phosphate dehydrogenase (NAD(P)+): gpsA.
sn-Glycerol 3-phosphate <=> Glycerone phosphate. sn-Glycerol 3-phosphate + FAD <=> Glycerone phosphate + FADH2 (R00848, EC 1.1.5.3). Catalysed by glycerol-3-phosphate dehydrogenase: glpD (COXBURSA331_A1013).
sn-Glycerol 3-phosphate => 1-Acyl-sn-glycerol 3-phosphate. Acyl phosphate + sn-Glycerol 3-phosphate <=> 1-Acyl-sn-glycerol 3-phosphate + Orthophosphate (R12241, EC 2.3.1.275). Catalysed by acyl phosphate:glycerol-3-phosphate acyltransferase: COXBURSA331_A1382.
Phosphatidylserine => 2-Acyl-sn-glycero-3-phosphoserine. Phosphatidylserine + H2O <=> 2-Acyl-sn-glycero-3-phosphoserine + Fatty acid (R04034, EC 3.1.1.32). Catalysed by phospholipase A1/A2: COXBURSA331_A0598.
Phosphatidylethanolamine => 1-Acyl-sn-glycero-3-phosphoethanolamine. Phosphatidylethanolamine + H2O <=> 1-Acyl-sn-glycero-3-phosphoethanolamine + Fatty acid (R02053, EC 3.1.1.4). Catalysed by phospholipase A1/A2: COXBURSA331_A0598.
sn-Glycero-3-phosphoethanolamine => Ethanolamine + sn-Glycerol 3-phosphate. sn-Glycero-3-phosphoethanolamine + H2O <=> Ethanolamine + sn-Glycerol 3-phosphate (R01470, EC 3.1.4.46). Catalysed by glycerophosphoryl diester phosphodiesterase: COXBURSA331_A0756.
Phosphatidylethanolamine => 2-Acyl-sn-glycero-3-phosphoethanolamine. Phosphatidylethanolamine + H2O <=> 2-Acyl-sn-glycero-3-phosphoethanolamine + Fatty acid (R02054, EC 3.1.1.32). Catalysed by phospholipase A1/A2: COXBURSA331_A0598.
CDP-diacylglycerol => Phosphatidylglycerophosphate. CDP-diacylglycerol + sn-Glycerol 3-phosphate <=> CMP + Phosphatidylglycerophosphate (R01801, EC 2.7.8.5). Catalysed by CDP-diacylglycerol---glycerol-3-phosphate 3-phosphatidyltransferase: pgsA (COXBURSA331_A0908).
Phosphatidylglycerol => Cardiolipin. 2 Phosphatidylglycerol <=> Cardiolipin + Glycerol (R07390, EC 2.7.8.-). Catalysed by cardiolipin synthase A/B: COXBURSA331_A0180.

## Modules complete in this genome
Phosphatidylethanolamine (PE) biosynthesis, PA => PS => PE (M00093)
